MapMan bin: RNA processing > pre-mRNA splicing > U1/U2/U4/U5-associated Sm accessory ribonucleoprotein complex > component Sm-B
Species: Chlamydomonas reinhardtii
Database: MapMan bin assignment (PLAZA 5.0)
Identifier: 16.2.2.1
Parent bin: RNA processing > pre-mRNA splicing > U1/U2/U4/U5-associated Sm accessory ribonucleoprotein complex

Genes assigned to this bin (1):
- CHLRE_14g611150v5 (uncharacterized protein)
